# C.cajan_35648 targets

Organism: Cajanus cajan
Source: PlantRegMap
Method: promoter motif matches that lie in conserved elements or pass the FunTFBS conservation filter

Targets with a functional binding site (FunTFBS) (13):
C.cajan_01952, C.cajan_11969, C.cajan_16788, C.cajan_17579, C.cajan_18652, C.cajan_21248, C.cajan_21921, C.cajan_23705, C.cajan_29419, C.cajan_29710, C.cajan_32733, C.cajan_36786, C.cajan_44233

Targets with a motif in a conserved element (57):
C.cajan_32858, C.cajan_07521, C.cajan_38000, C.cajan_09749, C.cajan_26473, C.cajan_29872, C.cajan_14114, C.cajan_18734, C.cajan_19719, C.cajan_10120, C.cajan_33597, C.cajan_17218, C.cajan_30996, C.cajan_08504, C.cajan_06815, C.cajan_48036, C.cajan_08549, C.cajan_34001, C.cajan_06267, C.cajan_18840, C.cajan_26209, C.cajan_01348, C.cajan_09901, C.cajan_04175, C.cajan_03573,
C.cajan_30134, C.cajan_19372, C.cajan_11027, C.cajan_10083, C.cajan_05805, C.cajan_31482, C.cajan_13641, C.cajan_30688, C.cajan_31486, C.cajan_14607, C.cajan_41844, C.cajan_17200, C.cajan_31389, C.cajan_02305, C.cajan_12295, C.cajan_38078, C.cajan_26740, C.cajan_29100, C.cajan_26107, C.cajan_36141, C.cajan_24650, C.cajan_37920, C.cajan_45392, C.cajan_30594, C.cajan_39983,
C.cajan_10165, C.cajan_19168, C.cajan_43923, C.cajan_38601, C.cajan_10792, C.cajan_40532, C.cajan_32981
